# protein > synthesis > ribosomal protein > eukaryotic > 40S subunit > S3A

Organism: Physcomitrium patens
Source: MapMan bin assignment (MapMan 3, cosmoss V1.6)

Genes assigned to this bin (9):
- Pp1s46_147V6.1
- Pp1s174_49V6.1
- Pp1s80_113V6.1
- Pp1s179_15V6.1
- Pp1s80_120V6.1
- Pp1s92_47V6.1
- Pp1s17_306V6.1
- Pp1s219_50V6.1
- Pp1s92_47V6.2

Identifier: 29.2.1.2.1.53
Parent bin: protein > synthesis > ribosomal protein > eukaryotic > 40S subunit
